Glutathione metabolism in Simplicispira hankyongi

Class: Sulfur metabolism. Proteins placed by automatic annotation (unreviewed entries).

Member: glutathione gamma-glutamate hydrolase (EC 3.4.19.13); gamma-glutamyltransferase (EC 2.3.2.2). Genes: ggt (D3F03_07775, A0A398CD51)
  glutathione + H2O = L-cysteinylglycine + L-glutamate [RHEA:28807]
  an N-terminal (5-L-glutamyl)-[peptide] + an alpha-amino acid = 5-L-glutamyl amino acid + an N-terminal L-alpha-aminoacyl-[peptide] [RHEA:23904]
  an S-substituted glutathione + H2O = an S-substituted L-cysteinylglycine + L-glutamate [RHEA:59468]
